Organism: Fragaria vesca
Source: MapMan bin assignment (PLAZA 5.0)

Genes assigned to this bin (1):
- FvH4_5g10890

MapMan bin: Amino acid metabolism > degradation > methionine > methionine gamma-lyase
Identifier: 4.2.9.1
Parent bin: Amino acid metabolism > degradation > methionine
